# Cell wall organisation > cellulose > cellulose modification > class-B endo-1,4-beta-glucanase

Organism: Trifolium pratense
Source: MapMan bin assignment (PLAZA 5.0)

Genes assigned to this bin (2):
- TPR.G33975
- TPR.G9604

Identifier: 21.1.3.1
Parent bin: Cell wall organisation > cellulose > cellulose modification
